One subsystem of 16bestgem Pylaiella littoralis, a genome-scale metabolic model of Pylaiella littoralis: 4 reactions and 4 genes.

1. RXN-11680
   a [glycerolipid]-linoleate + dioxygen + 2 a ferrocytochrome b5 + 2 H+ → a [glycerolipid]-γ-linolenate + 2 a ferricytochrome b5 + 2 H2O  (cytosol)
   Genes: (P_littoralis_Contig244_56_1) or (P_littoralis_Contig205_34_3) or (P_littoralis_Contig56_141_1) or (P_littoralis_Contig543_5_1) or (P_littoralis_Contig205_34_3 and P_littoralis_Contig56_141_1)

2. RXN-11681
   a [glycerolipid]-γ-linolenate + dioxygen + 2 a ferrocytochrome b5 + 2 H+ → a [glycerolipid]-((9Z,12Z)-octadecadien-6-ynoate + 2 H2O + 2 a ferricytochrome b5  (cytosol)
   Genes: (P_littoralis_Contig205_34_3 and P_littoralis_Contig56_141_1) or (P_littoralis_Contig244_56_1) or (P_littoralis_Contig543_5_1) or (P_littoralis_Contig56_141_1) or (P_littoralis_Contig205_34_3)

3. α-linolenate Δ6-desaturase
   a [glycerolipid]-α-linolenate + dioxygen + 2 a ferrocytochrome b5 + 2 H+ → a [glycerolipid]-stearidonate + 2 a ferricytochrome b5 + 2 H2O  (cytosol)
   Genes: (P_littoralis_Contig205_34_3 and P_littoralis_Contig56_141_1) or (P_littoralis_Contig543_5_1) or (P_littoralis_Contig244_56_1) or (P_littoralis_Contig205_34_3) or (P_littoralis_Contig56_141_1)

4. RXN-11682
   a [glycerolipid]-stearidonate + 2 a ferrocytochrome b5 + dioxygen + 2 H+ → a [glycerolipid]-dicranin + 2 a ferricytochrome b5 + 2 H2O  (cytosol)
   Genes: (P_littoralis_Contig244_56_1) or (P_littoralis_Contig205_34_3) or (P_littoralis_Contig56_141_1) or (P_littoralis_Contig543_5_1) or (P_littoralis_Contig205_34_3 and P_littoralis_Contig56_141_1)

Subsystem: dicranin biosynthesis